Rbm10
Organism: Rattus norvegicus (translated from human by orthology)
Evidence: text mining, prediction, high-throughput screens or automatic expansion of pathway diagrams; not curated as such by hand
Identifier: A0A8I6A0D6

Text-mined or predicted regulation:
1. Csnk2a2 acts on Rbm10 [NetworKIN; PMID 17570479]
2. Transcription factors without a cited paper, each regulates transcription of Rbm10: A0A8I5ZMQ8, Fos [PAZAR, DoRothEA confidence D]